Cofactor and Prosthetic Group Biosynthesis in Amycolatopsis jejuensis NRRL B 24427
Subsystem of EMBL GEMs Amycolatopsis jejuensis NRRL B 24427, a genome-scale metabolic model of Amycolatopsis jejuensis NRRL B 24427. It holds 128 reactions and 141 genes.
The model file names no subsystems; reactions are grouped by the subsystem or pathway that their identifiers have in BiGG, VMH, KEGG or MetaCyc, so a group may be only a fragment of its pathway.

reaction | equation | compartment | EC | gene rule | PMID
ADCS: 4-amino-4-deoxychorismate synthase | Chorismate + L-Glutamine -> 4-amino-4-deoxychorismate + L-Glutamate | cytosol | 2.6.1.85 | WP_033292470.1 or (WP_033288175.1 and WP_033291477.1) | -
ADCL: 4-aminobenzoate synthase | 4-amino-4-deoxychorismate -> 4-Aminobenzoate + H+ + Pyruvate | cytosol | 4.1.3.38 | WP_033290109.1 or WP_033291650.1 or WP_033292470.1 | -
DHPS2: Dihydropteroate synthase | 4-Aminobenzoate + 6-hydroxymethyl-dihydropterin pyrophosphate -> Dihydropteroate + Diphosphate | cytosol | 2.5.1.15 | WP_033294276.1 or WP_051792390.1 | -
DHFS: Dihydrofolate synthase | ATP + Dihydropteroate + L-Glutamate -> ADP + 7,8-Dihydrofolate + H+ + Phosphate | cytosol | 6.3.2.17 | WP_033290582.1 | -
DHFR: Dihydrofolate reductase | 7,8-Dihydrofolate + H+ + NADPH <-> NADP+ + 5,6,7,8-Tetrahydrofolate | cytosol | 1.5.1.3 | WP_033288729.1 | -
DXPS: 1-deoxy-D-xylulose 5-phosphate synthase | Glyceraldehyde 3-phosphate + H+ + Pyruvate -> CO2 + 1-deoxy-D-xylulose 5-phosphate | cytosol | 2.2.1.7 | WP_033291591.1 or WP_033296367.1 | -
DXPRIi: 1-deoxy-D-xylulose reductoisomerase | 1-deoxy-D-xylulose 5-phosphate + H+ + NADPH -> 2-C-methyl-D-erythritol 4-phosphate + NADP+ | cytosol | 1.1.1.267 | WP_033294852.1 | -
MEPCT: 2-C-methyl-D-erythritol 4-phosphate cytidylyltransferase | 2-C-methyl-D-erythritol 4-phosphate + CTP + H+ -> 4-(cytidine 5'-diphospho)-2-C-methyl-D-erythritol + Diphosphate | cytosol | 2.7.7.60 | WP_033294399.1 or WP_084145631.1 | -
CDPMEK: 4-(cytidine 5'-diphospho)-2-C-methyl-D-erythritol kinase | 4-(cytidine 5'-diphospho)-2-C-methyl-D-erythritol + ATP -> 2-phospho-4-(cytidine 5'-diphospho)-2-C-methyl-D-erythritol + ADP + H+ | cytosol | 2.7.1.148 | WP_033288166.1 | -
MECDPS: 2-C-methyl-D-erythritol 2,4-cyclodiphosphate synthase | 2-phospho-4-(cytidine 5'-diphospho)-2-C-methyl-D-erythritol -> 2-C-methyl-D-erythritol 2,4-cyclodiphosphate + CMP | cytosol | 4.6.1.12 | WP_033294477.1 | -
MECDPDH2: 2C-methyl-D-erythritol 2,4 cyclodiphosphate dehydratase | 2-C-methyl-D-erythritol 2,4-cyclodiphosphate + NADH -> 1-hydroxy-2-methyl-2-(E)-butenyl 4-diphosphate + H2O + NAD+ | cytosol | - | WP_033294854.1 | -
DMPPS: 1-hydroxy-2-methyl-2-(E)-butenyl 4-diphosphate reductase (dmpp) | H+ + 1-hydroxy-2-methyl-2-(E)-butenyl 4-diphosphate + NADH -> Dimethylallyl diphosphate + H2O + NAD+ | cytosol | 1.17.1.2 | WP_033289353.1 or WP_033293779.1 | -
DMATT: Dimethylallyltranstransferase | Dimethylallyl diphosphate + Isopentenyl diphosphate -> Geranyl diphosphate + Diphosphate | cytosol | 2.5.1.1 | WP_084144856.1 | -
GRTT: Geranyltranstransferase | Geranyl diphosphate + Isopentenyl diphosphate -> Farnesyl diphosphate + Diphosphate | cytosol | 2.5.1.10 | WP_033293420.1 or WP_084145452.1 | -
OCTDPS: Octaprenyl pyrophosphate synthase | Farnesyl diphosphate + 5 Isopentenyl diphosphate -> All-trans-Octaprenyl diphosphate + 5 Diphosphate | cytosol | 2.5.1.90 | - | -
DHNAOT: 1,4-dihydroxy-2-naphthoate octaprenyltransferase | 1,4-Dihydroxy-2-naphthoate + All-trans-Octaprenyl diphosphate -> 2-Demethylmenaquinone 8 + CO2 + H+ + Diphosphate | cytosol | - | WP_033291100.1 | -
AMMQT8_2: S-adenosylmethione:2-demethylmenaquinone methyltransferase | 2-Demethylmenaquinone 8 + S-Adenosyl-L-methionine -> S-Adenosyl-L-homocysteine + H+ + Menaquinone 8 | cytosol | - | WP_033289289.1 | -
IPDDI: Isopentenyl-diphosphate D-isomerase | Isopentenyl diphosphate <-> Dimethylallyl diphosphate | cytosol | 5.3.3.2 | WP_033296115.1 | -
IPDPS: 1-hydroxy-2-methyl-2-(E)-butenyl 4-diphosphate reductase (ipdp) | H+ + 1-hydroxy-2-methyl-2-(E)-butenyl 4-diphosphate + NADH -> H2O + Isopentenyl diphosphate + NAD+ | cytosol | 1.17.1.2 | WP_033289353.1 or WP_033293779.1 | -
PDX5PS: Pyridoxine 5'-phosphate synthase | 1-deoxy-D-xylulose 5-phosphate + NAD+ + O-Phospho-4-hydroxy-L-threonine -> CO2 + H+ + 2 H2O + NADH + Pyridoxine 5'-phosphate + Phosphate | cytosol | - | - | -
PDX5POi: Pyridoxine 5'-phosphate oxidase | O2 + Pyridoxine 5'-phosphate -> Hydrogen peroxide + Pyridoxal 5'-phosphate | cytosol | 1.4.3.5 | WP_033291222.1 or WP_033291464.1 or WP_033295746.1 | -
ALATA_D2: D-alanine transaminase | D-Alanine + Pyridoxal 5'-phosphate -> Pyridoxamine 5'-phosphate + Pyruvate | cytosol | - | WP_033292899.1 | -
HYPOE: Hypothetical enyme | H2O + Pyridoxamine 5'-phosphate -> Phosphate + Pyridoxamine | cytosol | 3.1.3.74 | WP_033295355.1 | -
PYAM5PO: Pyridoxamine 5'-phosphate oxidase | H2O + O2 + Pyridoxamine 5'-phosphate -> Hydrogen peroxide + Ammonium + Pyridoxal 5'-phosphate | cytosol | 1.4.3.5 | WP_033291222.1 or WP_033295746.1 | -
ALATA_L2: Alanine transaminase | L-Alanine + Pyridoxal 5'-phosphate -> Pyridoxamine 5'-phosphate + Pyruvate | cytosol | - | WP_033292899.1 | -
PYDXPP: Pyridoxal 5-phosphate phosphatase | H2O + Pyridoxal 5'-phosphate -> Phosphate + Pyridoxal | cytosol | 3.1.3.74 | WP_033291767.1 or WP_033292183.1 or WP_033295355.1 | -
PYDXK: Pyridoxal kinase | ATP + Pyridoxal -> ADP + H+ + Pyridoxal 5'-phosphate | cytosol | 2.7.1.35 | - | -
PDXPP: Pyridoxine 5-phosphate phosphatase | H2O + Pyridoxine 5'-phosphate -> Phosphate + Pyridoxine | cytosol | 3.1.3.74 | WP_033291767.1 or WP_033295355.1 | -
THZPSN: Thiazole phosphate synthesis | ATP + L-Cysteine + 1-deoxy-D-xylulose 5-phosphate + L-Tyrosine -> 4-Methyl-5-(2-phosphoethyl)-thiazole + L-Alanine + AMP + CO2 + H+ + H2O + Diphosphate + 4-Hydroxy-benzyl alcohol | cytosol | - | WP_033294463.1 or WP_033294465.1 | -
TMPPP: Thiamine-phosphate diphosphorylase | 2-Methyl-4-amino-5-hydroxymethylpyrimidine diphosphate + 4-Methyl-5-(2-phosphoethyl)-thiazole + H+ -> Diphosphate + Thiamin monophosphate | cytosol | 2.5.1.3 | WP_033294462.1 | -
TMPK: Thiamine-phosphate kinase | ATP + Thiamin monophosphate -> ADP + Thiamine diphosphate | cytosol | 2.7.4.16 | WP_033295256.1 | -
OXGDC2: 2-oxoglutarate decarboxylase | 2-Oxoglutarate + H+ + Thiamine diphosphate -> CO2 + Succinate semialdehyde-thiamin diphosphate anion | cytosol | 4.1.1.71 | WP_033291103.1 | -
SHCHCS2: 2-succinyl-6-hydroxy-2,4-cyclohexadiene 1-carboxylate synthase | Isochorismate + Succinate semialdehyde-thiamin diphosphate anion -> 2-Succinyl-6-hydroxy-2,4-cyclohexadiene-1-carboxylate + Pyruvate + Thiamine diphosphate | cytosol | - | WP_033291103.1 | -
SUCBZS: O-succinylbenzoate-CoA synthase | 2-Succinyl-6-hydroxy-2,4-cyclohexadiene-1-carboxylate -> H2O + O-Succinylbenzoate | cytosol | 4.2.1.113 | WP_033288898.1 or WP_033295323.1 | -
SUCBZL: O-succinylbenzoate-CoA ligase | ATP + CoA + O-Succinylbenzoate -> AMP + Diphosphate + O-Succinylbenzoyl-CoA | cytosol | 6.2.1.26 | WP_033288402.1 or WP_084145063.1 | -
DHNCOAS: 1,4-dihydroxy-2-napthoyl-CoA synthase | H+ + O-Succinylbenzoyl-CoA -> 1,4-dihydroxy-2-napthoyl-CoA + H2O | cytosol | - | WP_033290565.1 | -
DHNCOAT: 1,4-dihydroxy-2-napthoyl-CoA thioesterase | 1,4-dihydroxy-2-napthoyl-CoA + H2O -> CoA + 1,4-Dihydroxy-2-naphthoate + H+ | cytosol | - | - | -
NPHS: Naphthoate synthase | O-Succinylbenzoyl-CoA -> CoA + 1,4-Dihydroxy-2-naphthoate | cytosol | 4.1.3.36 | WP_033290565.1 or WP_033291102.1 | -
GLUCYS: Gamma-glutamylcysteine synthetase | ATP + L-Cysteine + L-Glutamate -> ADP + Gamma-L-Glutamyl-L-cysteine + H+ + Phosphate | cytosol | 6.3.2.2 | WP_033287567.1 | -
GTHS: Glutathione synthetase | ATP + Gamma-L-Glutamyl-L-cysteine + Glycine -> ADP + Reduced glutathione + H+ + Phosphate | cytosol | 6.3.2.3 | - | -
FALGTHLs: Formaldehyde glutathione ligase (spontaneous) | Formaldehyde + Reduced glutathione <-> Hydroxymethylglutathione | cytosol | 4.4.1.22 | none (spontaneous) | -
FALDH2: Formaldehyde dehydrogenase | Hydroxymethylglutathione + NAD+ <-> S-Formylglutathione + H+ + NADH | cytosol | 1.1.1, 1.1.1.284 | WP_033287606.1 | -
SFGTHi: S-Formylglutathione hydralase | S-Formylglutathione + H2O -> Formate + Reduced glutathione + H+ | cytosol | 3.1.2.12 | WP_033289264.1 | -
GTHOr: Glutathione oxidoreductase | Oxidized glutathione + H+ + NADPH <-> 2 Reduced glutathione + NADP+ | cytosol | 1.8.1.7 | WP_033288071.1 or WP_033294870.1 | -
GLUTRS: Glutamyl-tRNA synthetase | ATP + L-Glutamate + TRNA (Glu) -> AMP + L-Glutamyl-tRNA(Glu) + Diphosphate | cytosol | 6.1.1.24 | WP_033295425.1 | -
GLUTRR: Glutamyl-tRNA reductase | L-Glutamyl-tRNA(Glu) + H+ + NADPH -> L-Glutamate 1-semialdehyde + NADP+ + TRNA (Glu) | cytosol | 1.2.1.70 | WP_033291077.1 | -
G1SAT: Glutamate-1-semialdehyde aminotransferase | L-Glutamate 1-semialdehyde <-> 5-Amino-4-oxopentanoate | cytosol | 5.4.3.8 | WP_033291088.1 or WP_051793004.1 or WP_084145484.1 or WP_084145557.1 | -
PPBNGS: Porphobilinogen synthase | 2 5-Amino-4-oxopentanoate -> H+ + 2 H2O + Porphobilinogen | cytosol | 4.2.1.24 | WP_033291080.1 | -
HMBS: Hydroxymethylbilane synthase | H2O + 4 Porphobilinogen -> Hydroxymethylbilane + 4 Ammonium | cytosol | 4.3.1.8 | WP_033291078.1 | -
UPP3S: Uroporphyrinogen-III synthase | Hydroxymethylbilane -> H2O + Uroporphyrinogen III | cytosol | 4.2.1.75 | WP_033291079.1 or WP_033295084.1 | -
UPP3MT: Uroporphyrinogen methyltransferase | 2 S-Adenosyl-L-methionine + Uroporphyrinogen III -> 2 S-Adenosyl-L-homocysteine + Dihydrosirohydrochlorin + H+ | cytosol | 2.1.1.107 | WP_033287846.1 | -
SHCHD2: Sirohydrochlorin dehydrogenase (NAD) | Dihydrosirohydrochlorin + NAD+ -> H+ + NADH + Sirohydrochlorin | cytosol | 1.3.1.76 | WP_033287846.1 | -
SHCHF: Sirohydrochlorin ferrochelatase | Fe2+ + Sirohydrochlorin -> 3 H+ + Siroheme | cytosol | 4.99.1.4 | WP_033287846.1 | -
SHCHD3 | Dihydrosirohydrochlorin + NAD+ -> H+ + NADH + Sirohydrochlorin 2 | cytosol | - | WP_033287846.1 | -
UPPDC1: Uroporphyrinogen decarboxylase (uroporphyrinogen III) | 4 H+ + Uroporphyrinogen III -> 4 CO2 + Coproporphyrinogen III | cytosol | 4.1.1.37 | WP_033291696.1 | -
CPPPGO: Coproporphyrinogen oxidase (O2 required) | Coproporphyrinogen III + 2 H+ + O2 -> 2 CO2 + 2 H2O + Protoporphyrinogen IX | cytosol | 1.3.3.3 | WP_033290527.1 | -
PPPGO: Protoporphyrinogen oxidase (aerobic) | 1.5 O2 + Protoporphyrinogen IX -> 3 H2O + Protoporphyrin | cytosol | 1.3.3.4 | WP_033288500.1 or WP_033291606.1 | -
FCLT: Ferrochelatase | Fe2+ + Protoporphyrin -> 2 H+ + Protoheme | cytosol | 4.99.1.1 | WP_033287541.1 | -
OHPBAT: O-Phospho-4-hydroxy-L-threonine:2-oxoglutarate aminotransferase | L-Glutamate + 2-Oxo-3-hydroxy-4-phosphobutanoate <-> 2-Oxoglutarate + O-Phospho-4-hydroxy-L-threonine | cytosol | 2.6.1.52 | WP_033295738.1 | -
4HTHRS: 4-Hydroxy-L-threonine synthase | H2O + O-Phospho-4-hydroxy-L-threonine -> 4-Hydroxy-L-threonine + Phosphate | cytosol | 4.2.3.1 | WP_033288508.1 | -
4HTHRK: 4-Hydroxy-L-threonine kinase | 4-Hydroxy-L-threonine + ATP -> ADP + H+ + O-Phospho-4-hydroxy-L-threonine | cytosol | 2.7.1 | - | -
AMMQLT8: S-adenosylmethione:2-demthylmenaquinole methyltransferase (menaquinone 8) | 2-Demethylmenaquinol 8 + S-Adenosyl-L-methionine -> S-Adenosyl-L-homocysteine + H+ + Menaquinol 8 | cytosol | 2.1.1.163 | WP_033288728.1 or WP_033295481.1 | -
ASP1DC: Aspartate 1-decarboxylase | L-Aspartate + H+ -> Beta-Alanine + CO2 | cytosol | 4.1.1.15 | WP_033292879.1 or WP_033294863.1 or WP_051791183.1 | -
PANTS: Pantothenate synthase | Beta-Alanine + ATP + (R)-Pantoate -> AMP + H+ + (R)-Pantothenate + Diphosphate | cytosol | 6.3.2.1 | WP_033292880.1 | -
PNTK: Pantothenate kinase | ATP + (R)-Pantothenate -> D-4'-Phosphopantothenate + ADP + H+ | cytosol | 2.7.1.33 | WP_033292085.1 or WP_033292878.1 | -
PPNCL2: Phosphopantothenate-cysteine ligase | D-4'-Phosphopantothenate + CTP + L-Cysteine -> N-((R)-4-Phosphopantothenoyl)-L-cysteine + CMP + H+ + Diphosphate | cytosol | 6.3.2.5 | WP_033291676.1 | -
PPCDC: Phosphopantothenoylcysteine decarboxylase | N-((R)-4-Phosphopantothenoyl)-L-cysteine + H+ -> CO2 + Pantetheine 4'-phosphate | cytosol | 4.1.1.36 | WP_033291676.1 | -
PTPATi: Pantetheine-phosphate adenylyltransferase | ATP + H+ + Pantetheine 4'-phosphate -> Dephospho-CoA + Diphosphate | cytosol | 2.7.7.3 | WP_033295272.1 | -
DPCOAK: Dephospho-CoA kinase | ATP + Dephospho-CoA -> ADP + CoA + H+ | cytosol | 2.7.1.24 | WP_033289357.1 | -
ASPO5: L-aspartate oxidase | L-Aspartate + Fumarate -> H+ + Iminoaspartate + Succinate | cytosol | 1.5.99 | WP_084145632.1 | -
QULNS: Quinolinate synthase | Dihydroxyacetone phosphate + Iminoaspartate -> 2 H2O + Phosphate + Quinolinate | cytosol | 2.5.1.72 | WP_033295585.1 | -
NNDPR: Nicotinate-nucleotide diphosphorylase (carboxylating) | 2 H+ + 5-Phospho-alpha-D-ribose 1-diphosphate + Quinolinate -> CO2 + Nicotinate D-ribonucleotide + Diphosphate | cytosol | 2.4.2.19 | WP_033295586.1 | -
BTS2: Biotin synthase (ala-L producing) | L-Cysteine + Dethiobiotin -> L-Alanine + Biotin + 2 H+ | cytosol | - | WP_033292584.1 | -
BTS3r: Biotin synthase | Dethiobiotin + 2 Sulfur <-> Biotin + Hydrogen sulfide | cytosol | 2.8.1.6 | WP_033289830.1 or WP_033292584.1 | -
CBIAT: Cobinamide adenyltransferase | ATP + Cobinamide + H+ <-> Adenosyl cobinamide + Inorganic triphosphate | cytosol | 2.5.1.17 | WP_033292226.1 | -
CBLAT: Cob(I)alamin adenosyltransferase | ATP + Cob(I)alamin + H+ <-> Adenosylcobalamin + Inorganic triphosphate | cytosol | 2.5.1.17 | WP_033292226.1 | -
CBIAT_DELETE: Cobinamide adenyltransferase | ATP + Cobinamide + H2O -> Adenosyl cobinamide + Phosphate + Diphosphate | cytosol | - | - | -
CBLAT_DELETE: Cob(I)alamin adenosyltransferase | ATP + Cob(I)alamin + H2O -> Adenosylcobalamin + Phosphate + Diphosphate | cytosol | 2.5.1.17 | - | -
DB4PS: 3,4-Dihydroxy-2-butanone-4-phosphate synthase | D-Ribulose 5-phosphate -> 3,4-dihydroxy-2-butanone 4-phosphate + Formate + H+ | cytosol | 4.1.99.12 | WP_033287644.1 or WP_033291807.1 or WP_033293519.1 or WP_084144709.1 | -
RBFSa: Riboflavin synthase | 4-(1-D-Ribitylamino)-5-aminouracil + 3,4-dihydroxy-2-butanone 4-phosphate -> 6,7-Dimethyl-8-(1-D-ribityl)lumazine + 2 H2O + Phosphate | cytosol | 2.5.1.78 | WP_033296150.1 and WP_033296152.1 | -
RBFSb: Riboflavin synthase | 2 6,7-Dimethyl-8-(1-D-ribityl)lumazine -> 4-(1-D-Ribitylamino)-5-aminouracil + Riboflavin | cytosol | 2.5.1.9 | WP_033296150.1 and WP_033296152.1 | -
RBFK: Riboflavin kinase | ATP + Riboflavin -> ADP + FMN + H+ | cytosol | 2.7.1.26 | WP_033291397.1 or WP_033296036.1 or WP_051792102.1 | -
FMNAT: FMN adenylyltransferase | ATP + FMN + H+ -> FAD + Diphosphate | cytosol | 2.7.7.2 | WP_033296036.1 or WP_051792102.1 | -
FMNRx: FMN reductase | FMN + H+ + NADH -> Reduced FMN + NAD+ | cytosol | 1.5.1.42 | WP_033288196.1 or WP_033289800.1 or WP_033290122.1 or WP_084144959.1 | -
FMNRx2: FMN reductase | FMN + H+ + NADPH -> Reduced FMN + NADP+ | cytosol | 1.5.1.39 | WP_033289800.1 or WP_033290122.1 or WP_084144959.1 | -
E4PD: Erythrose 4-phosphate dehydrogenase | D-Erythrose 4-phosphate + H2O + NAD+ <-> 4-Phospho-D-erythronate + 2 H+ + NADH | cytosol | 1.2.1.72 | - | -
PERD: Erythronate 4-phosphate (4per) dehydrogenase | 4-Phospho-D-erythronate + NAD+ <-> H+ + NADH + 2-Oxo-3-hydroxy-4-phosphobutanoate | cytosol | 1.1.1.290 | - | -
FADRx: FAD reductase | FAD + H+ + NADH -> FADH2 + NAD+ | cytosol | 1.5.1.45 | WP_033290122.1 or WP_033292459.1 | -
FE3Ri: Fe(III) reduction | FADH2 + 2 Fe3+ -> FAD + 2 Fe2+ + 2 H+ | cytosol | - | WP_033290122.1 | -
GDPDPK: GDP diphosphokinase | ATP + GDP -> AMP + H+ + Guanosine 3',5'-bis(diphosphate) | cytosol | 2.7.6.5 | - | -
PPGPPDP: Guanosine-3',5'-bis(diphosphate) 3'-diphosphatase | H2O + Guanosine 3',5'-bis(diphosphate) -> GDP + Diphosphate | cytosol | 3.1.7.2 | WP_084144678.1 | -
GTHRDHpp: Glutathione hydralase (periplasmic) | Reduced glutathione + H2O -> Cys-Gly + L-Glutamate | periplasm | 3.4.19, 3.4.19.13 | WP_033291686.1 | -
GTPCI: GTP cyclohydrolase I | GTP + H2O -> 2-Amino-4-hydroxy-6-(erythro-1,2,3-trihydroxypropyl)dihydropteridine triphosphate + Formate + H+ | cytosol | 3.5.4.16 | WP_033292887.1 or WP_033296024.1 | -
DNTPPA: Dihydroneopterin triphosphate pyrophosphatase | 2-Amino-4-hydroxy-6-(erythro-1,2,3-trihydroxypropyl)dihydropteridine triphosphate + H2O -> Dihydroneopterin monophosphate + H+ + Diphosphate | cytosol | 3.6.1.67 | WP_033291430.1 or WP_033293873.1 or WP_033294610.1 or WP_033294708.1 or WP_033295101.1 | -
DNMPPA: Dihydroneopterin monophosphate dephosphorylase | Dihydroneopterin monophosphate + H2O -> Dihydroneopterin + Phosphate | cytosol | 3.6.1.- | WP_033291430.1 or WP_033293344.1 or WP_033294610.1 or WP_033294708.1 or WP_033296153.1 | -
DHNPA2r: Dihydroneopterin aldolase reversible | Dihydroneopterin <-> 6-hydroxymethyl dihydropterin + Glycolaldehyde | cytosol | 4.1.2.25 | WP_033292886.1 | -
HPPK2: 6-hydroxymethyl-dihydropterin pyrophosphokinase | 6-hydroxymethyl dihydropterin + ATP -> 6-hydroxymethyl-dihydropterin pyrophosphate + AMP + H+ | cytosol | 2.7.6.3 | - | -
GTPCII2: GTP cyclohydrolase II (25drapp) | GTP + 3 H2O -> 2,5-Diamino-6-(ribosylamino)-4-(3H)-pyrimidinone 5'-phosphate + Formate + 2 H+ + Diphosphate | cytosol | 3.5.4.25 | WP_033287644.1 | -
DHPPDA2: Diaminohydroxyphosphoribosylaminopryrimidine deaminase (25drapp) | 2,5-Diamino-6-(ribosylamino)-4-(3H)-pyrimidinone 5'-phosphate + H+ + H2O -> 5-Amino-6-(5'-phosphoribosylamino)uracil + Ammonium | cytosol | 3.5.4.26 | - | -
APRAUR: 5-amino-6-(5-phosphoribosylamino)uracil reductase | 5-Amino-6-(5'-phosphoribosylamino)uracil + H+ + NADPH -> 5-Amino-6-(5'-phosphoribitylamino)uracil + NADP+ | cytosol | 1.1.1.193 | WP_033294301.1 | -
PMDPHT: Pyrimidine phosphatase | 5-Amino-6-(5'-phosphoribitylamino)uracil + H2O -> 4-(1-D-Ribitylamino)-5-aminouracil + Phosphate | cytosol | 3.1.3.- | - | -
GTPDPK: GTP diphosphokinase | ATP + GTP -> AMP + Guanosine 3'-diphosphate 5'-triphosphate + H+ | cytosol | 2.7.6.5 | WP_033293541.1 | -
GDPTPDP: Guanosine 3'-diphosphate 5'-triphosphate 3'-diphosphatase | Guanosine 3'-diphosphate 5'-triphosphate + H2O -> GTP + Diphosphate | cytosol | 3.1.7.2 | WP_084144678.1 | -
HMPK1: Hydroxymethylpyrimidine kinase (ATP) | 4-Amino-5-hydroxymethyl-2-methylpyrimidine + ATP -> 4-Amino-2-methyl-5-phosphomethylpyrimidine + ADP + H+ | cytosol | 2.7.1.49 | WP_033294470.1 | -
PMPK: Phosphomethylpyrimidine kinase | 4-Amino-2-methyl-5-phosphomethylpyrimidine + ATP -> 2-Methyl-4-amino-5-hydroxymethylpyrimidine diphosphate + ADP | cytosol | 2.7.4.7 | WP_033294470.1 | -
2MAHMP: 2-Methyl-4-amino-5-hydroxymethylpyrimidine diphosphatase | 2-Methyl-4-amino-5-hydroxymethylpyrimidine diphosphate + H2O -> 4-Amino-2-methyl-5-phosphomethylpyrimidine + H+ + Phosphate | cytosol | - | WP_033291767.1 | -
ICHORS: Isochorismate synthase | Chorismate <-> Isochorismate | cytosol | 5.4.4.2 | WP_084144864.1 | -
ICHORT: Isochorismatase | H2O + Isochorismate -> 2,3-Dihydro-2,3-dihydroxybenzoate + Pyruvate | cytosol | 3.3.2.1 | WP_033289505.1 | -
DHBD: 2,3-dihydro-2,3-dihydroxybenzoate dehydrogenase | 2,3-Dihydro-2,3-dihydroxybenzoate + NAD+ <-> 2,3-Dihydroxybenzoate + H+ + NADH | cytosol | 1.3.1.28 | WP_033288589.1 or WP_033290616.1 or WP_033290686.1 or WP_033293219.1 or WP_051791590.1 or WP_084144865.1 | -
DHBS: 2,3-dihydroxybenzoate adenylate synthase | 2,3-Dihydroxybenzoate + ATP + H+ -> (2,3-Dihydroxybenzoyl)adenylate + Diphosphate | cytosol | 2.7.7.58 | WP_033290182.1 or WP_033290373.1 | -
ENTCS: Enterochelin synthase | 3 (2,3-Dihydroxybenzoyl)adenylate + 3 L-seryl-AMP -> 6 AMP + Enterochelin + 9 H+ | cytosol | - | WP_033293950.1 | -
DHBSr: 2,3-dihydroxybenzoate adenylate synthase | 2,3-Dihydroxybenzoate + ATP -> (2,3-Dihydroxybenzoyl)adenylate + Diphosphate | cytosol | 2.7.7.58 | WP_033290373.1 | -
MOHMT: 3-methyl-2-oxobutanoate hydroxymethyltransferase | 3-Methyl-2-oxobutanoate + H2O + 5,10-Methylenetetrahydrofolate -> 2-Dehydropantoate + 5,6,7,8-Tetrahydrofolate | cytosol | 2.1.2.11 | WP_033295025.1 | -
DPR: 2-dehydropantoate 2-reductase | 2-Dehydropantoate + H+ + NADPH -> NADP+ + (R)-Pantoate | cytosol | 1.1.1.169 | WP_033295503.1 | -
NADDP: NAD diphosphatase | H2O + NAD+ -> AMP + 2 H+ + NMN | cytosol | 3.6.1.9 | WP_033291982.1 or WP_033295067.1 | -
NMNAT: Nicotinamide-nucleotide adenylyltransferase | ATP + H+ + NMN -> NAD+ + Diphosphate | cytosol | 2.7.7.18 | WP_033295101.1 | -
NADK: NAD kinase | ATP + NAD+ -> ADP + H+ + NADP+ | cytosol | 2.7.1.23 | WP_033289557.1 or WP_033294370.1 | -
NADN: NAD nucleosidase | H2O + NAD+ -> ADPribose + H+ + Nicotinamide | cytosol | 3.5.1.- | - | -
NNAM: Nicotinamidase | H2O + Nicotinamide -> Nicotinate + Ammonium | cytosol | 3.5.1.19 | WP_033288453.1 or WP_033288924.1 or WP_051790882.1 or WP_051791174.1 | -
NAMNPP: Nicotinic acid mononucleotide pyrophosphorylase | ATP + H2O + Nicotinate + 5-Phospho-alpha-D-ribose 1-diphosphate -> ADP + Nicotinate D-ribonucleotide + Phosphate + Diphosphate | cytosol | 6.3.4.21 | WP_033288452.1 | -
NADS1: NAD synthase (nh3) | ATP + Deamino-NAD+ + Ammonium -> AMP + H+ + NAD+ + Diphosphate | cytosol | 6.3.1.5 | WP_033295019.1 | -
RNMK: Ribosylnicotinamide kinase | ATP + N Ribosylnicotinamide C11H15N2O5 -> ADP + H+ + NMN | cytosol | 2.7.1.22 | WP_033295859.1 | -
SERASr: (L-seryl)adenylate synthase | ATP + H+ + L-Serine <-> Diphosphate + L-seryl-AMP | cytosol | - | WP_033288064.1 or WP_084144828.1 | -
5DOAN: 5'-deoxyadenosine nuclosidase | 5'-Deoxyadenosine + H2O -> 5'-deoxyribose + Adenine | cytosol | - | - | -
BTS5: Biotin synthase | [2Fe-2S] iron-sulfur cluster + S-Adenosyl-L-methionine + Dethiobiotin -> [2Fe-1S] desulfurated iron-sulfur cluster + Biotin + 5'-Deoxyadenosine + H+ + L-Methionine | cytosol | - | - | -
I2FE2SR: ISC [2Fe-2S] regeneration | [2Fe-1S] desulfurated iron-sulfur cluster + IscS with bound sulfur + IscU scaffold protein -> 4 H+ + IscS sulfur acceptor protein + IscU with bound [2Fe-2S] cluster | cytosol | - | (WP_033291977.1 and WP_033292735.1) or (WP_033292735.1 and WP_051791002.1) | -
ICYSDS: ISC Cysteine desulfuration | L-Cysteine + IscS sulfur acceptor protein -> L-Alanine + IscS with bound sulfur | cytosol | - | WP_033291977.1 or WP_051791002.1 | -
I2FE2ST: ISC [2Fe-2S] Transfer | 4 H+ + IscU with bound [2Fe-2S] cluster -> [2Fe-2S] iron-sulfur cluster + IscU scaffold protein | cytosol | - | WP_033291977.1 and WP_033292735.1 | -

Genes: WP_033291767.1, WP_033288508.1, WP_033290109.1, WP_033291650.1, WP_033292470.1, WP_033288175.1, WP_033291477.1, WP_033292899.1, WP_033288728.1, WP_033295481.1, WP_033289289.1, WP_033294301.1, WP_033292879.1, WP_033294863.1, WP_051791183.1, WP_084145632.1, WP_033292584.1, WP_033289830.1, WP_033292226.1, WP_033288166.1, WP_033290527.1, WP_033287644.1, WP_033291807.1, WP_033293519.1, WP_084144709.1, WP_033288589.1, WP_033290616.1, WP_033290686.1, WP_033293219.1, WP_051791590.1, WP_084144865.1, WP_033290182.1, WP_033290373.1, WP_033288729.1, WP_033290582.1, WP_033291100.1, WP_033290565.1, WP_033292886.1, WP_033294276.1, WP_051792390.1, WP_084144856.1, WP_033289353.1, WP_033293779.1, WP_033291430.1, WP_033293344.1, WP_033294610.1, WP_033294708.1, WP_033296153.1, WP_033293873.1, WP_033295101.1, WP_033289357.1, WP_033295503.1, WP_033294852.1, WP_033291591.1, WP_033296367.1, WP_033293950.1, WP_033290122.1, WP_033292459.1, WP_033287606.1, WP_033287541.1, WP_033296036.1, WP_051792102.1, WP_033288196.1, WP_033289800.1, WP_084144959.1, WP_033291088.1, WP_051793004.1, WP_084145484.1, WP_084145557.1, WP_084144678.1, WP_033287567.1, WP_033291077.1, WP_033295425.1, WP_033293420.1, WP_084145452.1, WP_033288071.1, WP_033294870.1, WP_033291686.1, WP_033292887.1, WP_033296024.1, WP_033293541.1, WP_033291078.1, WP_033294470.1, WP_033295355.1, WP_033291977.1, WP_033292735.1, WP_051791002.1, WP_084144864.1, WP_033289505.1, WP_033296115.1, WP_033294854.1, WP_033294477.1, WP_033294399.1, WP_084145631.1, WP_033295025.1, WP_033291982.1, WP_033295067.1, WP_033289557.1, WP_033294370.1, WP_033295019.1, WP_033288452.1, WP_033288453.1, WP_033288924.1, WP_051790882.1, WP_051791174.1, WP_033295586.1, WP_033291102.1, WP_033295738.1, WP_033291103.1, WP_033292880.1, WP_033291222.1, WP_033291464.1, WP_033295746.1, WP_033292085.1, WP_033292878.1, WP_033291080.1, WP_033291676.1, WP_033288500.1, WP_033291606.1, WP_033295272.1, WP_033292183.1, WP_033295585.1, WP_033291397.1, WP_033296150.1, WP_033296152.1, WP_033295859.1, WP_033288064.1, WP_084144828.1, WP_033289264.1, WP_033287846.1, WP_033288402.1, WP_084145063.1, WP_033288898.1, WP_033295323.1, WP_033294463.1, WP_033294465.1, WP_033295256.1, WP_033294462.1, WP_033291079.1, WP_033295084.1, WP_033291696.1